L-valine biosynthesis in Megasphaera paucivorans

Class: Amino-acid biosynthesis. Proteins placed by automatic annotation (unreviewed entries).

Sub-pathway: L-valine from pyruvate
Step 1 of 4: acetolactate synthase (EC 2.2.1.6). Genes: SAMN05660299_02210 (A0A1G9Z3G9)
  2 pyruvate + H(+) = (2S)-2-acetolactate + CO2 [RHEA:25249]
Step 2 of 4: ketol-acid reductoisomerase (NADP(+)) (EC 1.1.1.86); ketol-acid reductoisomerase [NAD(P)(+)] (EC 1.1.1.383). Genes: ilvC (SAMN05660299_02366, A0A1G9ZN18)
  (2R)-2,3-dihydroxy-3-methylbutanoate + NADP(+) = (2S)-2-acetolactate + NADPH + H(+) [RHEA:22068]
  (2R,3R)-2,3-dihydroxy-3-methylpentanoate + NADP(+) = (S)-2-ethyl-2-hydroxy-3-oxobutanoate + NADPH + H(+) [RHEA:13493]
Step 3 of 4: dihydroxy-acid dehydratase (EC 4.2.1.9). Genes: SAMN05660299_00331 (A0A1G9QZ05), SAMN05660299_02746 (A0A1H0BIM6)
  (2R)-2,3-dihydroxy-3-methylbutanoate = 3-methyl-2-oxobutanoate + H2O [RHEA:24809]
Step 3 of 4: dihydroxy-acid dehydratase (EC 4.2.1.9). Genes: ilvD (SAMN05660299_02536, A0A1H0AKS4)
  (2R)-2,3-dihydroxy-3-methylbutanoate = 3-methyl-2-oxobutanoate + H2O [RHEA:24809]
  (2R,3R)-2,3-dihydroxy-3-methylpentanoate = (S)-3-methyl-2-oxopentanoate + H2O [RHEA:27694]
Step 4 of 4: branched-chain-amino-acid transaminase (EC 2.6.1.42). Genes: SAMN05660299_02106 (A0A1G9YNR3)
  L-leucine + 2-oxoglutarate = 4-methyl-2-oxopentanoate + L-glutamate [RHEA:18321]
  L-valine + 2-oxoglutarate = 3-methyl-2-oxobutanoate + L-glutamate [RHEA:24813]
  L-isoleucine + 2-oxoglutarate = (S)-3-methyl-2-oxopentanoate + L-glutamate [RHEA:24801]
